Valine, leucine and isoleucine degradation - Salvelinus fontinalis (brook trout)
KEGG pathway sfon00280
Organism: Salvelinus fontinalis (brook trout) (Eukaryotes > Animals > Fishes > other Teleostei)
Derived from the reference map by orthology, which does not show that the pathway is active here.
Class: Metabolism > Amino acid metabolism

Leucine degradation, leucine => acetoacetate + acetyl-CoA (module M00036, complete in this genome)
Step 1: L-Leucine <=> 4-Methyl-2-oxopentanoate. L-Leucine + 2-Oxoglutarate <=> 4-Methyl-2-oxopentanoate + L-Glutamate (R01090, EC 2.6.1.42). Catalysed by branched-chain amino acid aminotransferase: 129825142, 129833457, bcat1 (129838488).
Step 2: 4-Methyl-2-oxopentanoate + Enzyme N6-(lipoyl)lysine => [Dihydrolipoyllysine-residue (2-methylpropanoyl)transferase] S-(3-methylbutanoyl)dihydrolipoyllysine. 4-Methyl-2-oxopentanoate + Thiamin diphosphate <=> 3-Methyl-1-hydroxybutyl-ThPP + CO2 (R07601, EC 1.2.4.4). Catalysed by 2-oxoisovalerate dehydrogenase E1 component subunit alpha: bckdha (129831749); 2-oxoisovalerate dehydrogenase E1 component subunit beta: 129837240, 129857783. Then: 3-Methyl-1-hydroxybutyl-ThPP + Enzyme N6-(lipoyl)lysine <=> [Dihydrolipoyllysine-residue (2-methylpropanoyl)transferase] S-(3-methylbutanoyl)dihydrolipoyllysine + Thiamin diphosphate (R07602, EC 1.2.4.4). Catalysed by 2-oxoisovalerate dehydrogenase E1 component subunit alpha: bckdha; 2-oxoisovalerate dehydrogenase E1 component subunit beta: 129837240, 129857783.
Step 3: [Dihydrolipoyllysine-residue (2-methylpropanoyl)transferase] S-(3-methylbutanoyl)dihydrolipoyllysine => 3-Methylbutanoyl-CoA + Enzyme N6-(dihydrolipoyl)lysine. 3-Methylbutanoyl-CoA + Enzyme N6-(dihydrolipoyl)lysine <=> CoA + [Dihydrolipoyllysine-residue (2-methylpropanoyl)transferase] S-(3-methylbutanoyl)dihydrolipoyllysine (R04097, EC 2.3.1.168). Catalysed by 2-oxoisovalerate dehydrogenase E2 component (dihydrolipoyl transacylase): 129810981, dbt (129867547).
Step 4: Enzyme N6-(dihydrolipoyl)lysine => Enzyme N6-(lipoyl)lysine. Enzyme N6-(dihydrolipoyl)lysine + NAD+ <=> Enzyme N6-(lipoyl)lysine + NADH + H+ (R07618, EC 1.8.1.4). Catalysed by dihydrolipoyl dehydrogenase: dldh (129855079), 129862714.
Step 5: From the product of step 3: 3-Methylbutanoyl-CoA => 3-Methylcrotonyl-CoA. 3-Methylbutanoyl-CoA + FAD <=> 3-Methylcrotonyl-CoA + FADH2 (R04095, EC 1.3.8.4, 1.3.8.7). Catalysed by acyl-CoA dehydrogenase: acadm (129813656); isovaleryl-CoA dehydrogenase: ivd (129811370).
Step 6: 3-Methylcrotonyl-CoA => 3-Methylglutaconyl-CoA. ATP + 3-Methylcrotonyl-CoA + HCO3- <=> ADP + Orthophosphate + 3-Methylglutaconyl-CoA (R04138, EC 6.4.1.4). Catalysed by 3-methylcrotonyl-CoA carboxylase alpha subunit: 129810533, 129810534, 129855308; 3-methylcrotonyl-CoA carboxylase beta subunit: si:ch211-198n5.11 (129810585), mccc2 (129855559).
Step 7: 3-Methylglutaconyl-CoA <=> (S)-3-Hydroxy-3-methylglutaryl-CoA. (S)-3-Hydroxy-3-methylglutaryl-CoA <=> 3-Methylglutaconyl-CoA + H2O (R02085, EC 4.2.1.18). Catalysed by methylglutaconyl-CoA hydratase: auh (129819033).
Step 8: (S)-3-Hydroxy-3-methylglutaryl-CoA => Acetoacetate. (S)-3-Hydroxy-3-methylglutaryl-CoA <=> Acetyl-CoA + Acetoacetate (R01360, EC 4.1.3.4). Catalysed by hydroxymethylglutaryl-CoA lyase: hmgcl (129811551), 129812775, hmgcll1 (129828708), 129859998.

Propanoyl-CoA metabolism, propanoyl-CoA => succinyl-CoA (module M00741, complete in this genome)
Step 1: Propanoyl-CoA => (S)-Methylmalonyl-CoA. ATP + Propanoyl-CoA + HCO3- <=> ADP + Orthophosphate + (S)-Methylmalonyl-CoA (R01859, EC 6.4.1.3). Catalysed by propionyl-CoA carboxylase alpha subunit: pcca (129859990); propionyl-CoA carboxylase beta subunit: 129859776.
Step 2: (S)-Methylmalonyl-CoA <=> (R)-Methylmalonyl-CoA. (R)-Methylmalonyl-CoA <=> (S)-Methylmalonyl-CoA (R02765, EC 5.1.99.1). Catalysed by methylmalonyl-CoA/ethylmalonyl-CoA epimerase: 129834398, mcee (129854322).
Step 3: (R)-Methylmalonyl-CoA <=> Succinyl-CoA (R00833, EC 5.4.99.2). Catalysed by methylmalonyl-CoA mutase: mmut (129817180).

Further reactions
3-Methyl-2-oxobutanoic acid + Thiamin diphosphate => 2-Methyl-1-hydroxypropyl-ThPP. 3-Methyl-2-oxobutanoic acid + Thiamin diphosphate <=> 2-Methyl-1-hydroxypropyl-ThPP + CO2 (R07599, EC 1.2.4.4). Catalysed by 2-oxoisovalerate dehydrogenase E1 component subunit alpha: bckdha; 2-oxoisovalerate dehydrogenase E1 component subunit beta: 129837240, 129857783.
2-Methyl-1-hydroxypropyl-ThPP + Enzyme N6-(lipoyl)lysine <=> [Dihydrolipoyllysine-residue (2-methylpropanoyl)transferase] S-(2-methylpropanoyl)dihydrolipoyllysine + Thiamin diphosphate (R07600, EC 1.2.4.4). Catalysed by 2-oxoisovalerate dehydrogenase E1 component subunit alpha: bckdha; 2-oxoisovalerate dehydrogenase E1 component subunit beta: 129837240, 129857783.
(S)-3-Methyl-2-oxopentanoic acid + Thiamin diphosphate => 2-Methyl-1-hydroxybutyl-ThPP. (S)-3-Methyl-2-oxopentanoic acid + Thiamin diphosphate <=> 2-Methyl-1-hydroxybutyl-ThPP + CO2 (R07603, EC 1.2.4.4). Catalysed by 2-oxoisovalerate dehydrogenase E1 component subunit alpha: bckdha; 2-oxoisovalerate dehydrogenase E1 component subunit beta: 129837240, 129857783.
Enzyme N6-(lipoyl)lysine + 2-Methyl-1-hydroxybutyl-ThPP => [Dihydrolipoyllysine-residue (2-methylpropanoyl)transferase] S-(2-methylbutanoyl)dihydrolipoyllysine + Thiamin diphosphate. 2-Methyl-1-hydroxybutyl-ThPP + Enzyme N6-(lipoyl)lysine <=> [Dihydrolipoyllysine-residue (2-methylpropanoyl)transferase] S-(2-methylbutanoyl)dihydrolipoyllysine + Thiamin diphosphate (R07604, EC 1.2.4.4). Catalysed by 2-oxoisovalerate dehydrogenase E1 component subunit alpha: bckdha; 2-oxoisovalerate dehydrogenase E1 component subunit beta: 129837240, 129857783.
[Dihydrolipoyllysine-residue (2-methylpropanoyl)transferase] S-(2-methylbutanoyl)dihydrolipoyllysine => (S)-2-Methylbutanoyl-CoA + Enzyme N6-(dihydrolipoyl)lysine. (S)-2-Methylbutanoyl-CoA + Enzyme N6-(dihydrolipoyl)lysine <=> CoA + [Dihydrolipoyllysine-residue (2-methylpropanoyl)transferase] S-(2-methylbutanoyl)dihydrolipoyllysine (R03174, EC 2.3.1.168). Catalysed by 2-oxoisovalerate dehydrogenase E2 component (dihydrolipoyl transacylase): 129810981, dbt.
(S)-2-Methylbutanoyl-CoA => 2-Methylbut-2-enoyl-CoA. (S)-2-Methylbutanoyl-CoA + Acceptor <=> 2-Methylbut-2-enoyl-CoA + Reduced acceptor (R03172, EC 1.3.8.1, 1.3.8.5, 1.3.8.7). Catalysed by butyryl-CoA dehydrogenase: acads (129818098); acyl-CoA dehydrogenase: acadm; short-chain 2-methylacyl-CoA dehydrogenase: 129845836, 129845967.
2-Methylbut-2-enoyl-CoA => (2S,3S)-3-Hydroxy-2-methylbutanoyl-CoA. (2S,3S)-3-Hydroxy-2-methylbutanoyl-CoA <=> 2-Methylbut-2-enoyl-CoA + H2O (R04204, EC 4.2.1.17). Catalysed by enoyl-CoA hydratase: echs1 (129836050); enoyl-CoA hydratase / 3-hydroxyacyl-CoA dehydrogenase / 3,2-trans-enoyl-CoA isomerase: ehhadh (129816904); enoyl-CoA hydratase / long-chain 3-hydroxyacyl-CoA dehydrogenase: hadhab (129811923), 129813139.
(2S,3S)-3-Hydroxy-2-methylbutanoyl-CoA <=> 2-Methylacetoacetyl-CoA. (2S,3S)-3-Hydroxy-2-methylbutanoyl-CoA + NAD+ <=> 2-Methylacetoacetyl-CoA + NADH + H+ (R04203, EC 1.1.1.178, 1.1.1.35). Catalysed by 3-hydroxyacyl-CoA dehydrogenase: 129845922, 129845923; enoyl-CoA hydratase / 3-hydroxyacyl-CoA dehydrogenase / 3,2-trans-enoyl-CoA isomerase: ehhadh; 3-hydroxyacyl-CoA dehydrogenase / 3-hydroxy-2-methylbutyryl-CoA dehydrogenase: hsd17b10 (129861380).
2-Methylacetoacetyl-CoA => Propanoyl-CoA + Acetyl-CoA. Propanoyl-CoA + Acetyl-CoA <=> CoA + 2-Methylacetoacetyl-CoA (R00927, EC 2.3.1.16). Catalysed by acetyl-CoA acyltransferase 2: acaa2 (129826487), 129853715; acetyl-CoA acyltransferase: hadhb (129825609); acetyl-CoA acyltransferase 1: 129847381.
Acetyl-CoA <=> Acetoacetyl-CoA. 2 Acetyl-CoA <=> CoA + Acetoacetyl-CoA (R00238, EC 2.3.1.16, 2.3.1.9). Catalysed by acetyl-CoA C-acetyltransferase: acat2 (129825326), acat1 (129868263); acetyl-CoA acyltransferase 2: acaa2, 129853715; acetyl-CoA acyltransferase: hadhb; acetyl-CoA acyltransferase 1: 129847381.
Acetyl-CoA + Acetoacetyl-CoA => (S)-3-Hydroxy-3-methylglutaryl-CoA. (S)-3-Hydroxy-3-methylglutaryl-CoA + CoA <=> Acetyl-CoA + H2O + Acetoacetyl-CoA (R01978, EC 2.3.3.10). Catalysed by hydroxymethylglutaryl-CoA synthase: hmgcs1 (129819011).
[Dihydrolipoyllysine-residue (2-methylpropanoyl)transferase] S-(2-methylpropanoyl)dihydrolipoyllysine => 2-Methylpropanoyl-CoA + Enzyme N6-(dihydrolipoyl)lysine. 2-Methylpropanoyl-CoA + Enzyme N6-(dihydrolipoyl)lysine <=> CoA + [Dihydrolipoyllysine-residue (2-methylpropanoyl)transferase] S-(2-methylpropanoyl)dihydrolipoyllysine (R02662, EC 2.3.1.168). Catalysed by 2-oxoisovalerate dehydrogenase E2 component (dihydrolipoyl transacylase): 129810981, dbt.
2-Methylpropanoyl-CoA => 2-Methylprop-2-enoyl-CoA. 2-Methylpropanoyl-CoA + Acceptor <=> 2-Methylprop-2-enoyl-CoA + Reduced acceptor (R02661, EC 1.3.8.1, 1.3.8.5, 1.3.8.7). Catalysed by butyryl-CoA dehydrogenase: acads; acyl-CoA dehydrogenase: acadm; short-chain 2-methylacyl-CoA dehydrogenase: 129845836, 129845967.
2-Methylprop-2-enoyl-CoA => (S)-3-Hydroxyisobutyryl-CoA. 2-Methylprop-2-enoyl-CoA + H2O <=> (S)-3-Hydroxyisobutyryl-CoA (R04224, EC 4.2.1.17). Catalysed by enoyl-CoA hydratase: echs1; enoyl-CoA hydratase / 3-hydroxyacyl-CoA dehydrogenase / 3,2-trans-enoyl-CoA isomerase: ehhadh; enoyl-CoA hydratase / long-chain 3-hydroxyacyl-CoA dehydrogenase: hadhab, 129813139.
(S)-3-Hydroxyisobutyryl-CoA => (S)-3-Hydroxyisobutyrate. (S)-3-Hydroxyisobutyryl-CoA + H2O <=> CoA + (S)-3-Hydroxyisobutyrate (R05064, EC 3.1.2.4). Catalysed by 3-hydroxyisobutyryl-CoA hydrolase: hibch (129821370).
(S)-3-Hydroxyisobutyrate <=> (S)-Methylmalonate semialdehyde. (S)-3-Hydroxyisobutyrate + NAD+ <=> (S)-Methylmalonate semialdehyde + NADH + H+ (R05066, EC 1.1.1.31). Catalysed by 3-hydroxyisobutyrate dehydrogenase: hibadha (129830895), 129837403, 129850805.
(S)-Methylmalonate semialdehyde => Methylmalonate. (S)-Methylmalonate semialdehyde + NAD+ + H2O <=> Methylmalonate + NADH + H+ (R03869, EC 1.2.1.3). Catalysed by aldehyde dehydrogenase (NAD+): 129822398, 129822399, aldh16a1 (129823531), 129827587, 129831638, 129837367, 129857315, aldh3a2b (129868800); aldehyde dehydrogenase family 9 member A1: aldh9a1a.1 (129810786), aldh9a1b (129813815); aldehyde dehydrogenase family 7 member A1: aldh7a1 (129818983).
Methylmalonate => (R)-Methylmalonyl-CoA. Methylmalonate + CoA + ATP <=> (R)-Methylmalonyl-CoA + AMP + Diphosphate (R03383, EC 6.2.1.-). Catalysed by malonyl-CoA/methylmalonyl-CoA synthetase: 129834381.
(S)-Methylmalonate semialdehyde => Methylmalonate. Methylmalonate + Hydrogen peroxide <=> (S)-Methylmalonate semialdehyde + Oxygen + H2O (R03871, EC 1.2.3.1). Catalysed by aldehyde oxidase: aox6 (129840253), aox5 (129860073).
3-Methylcrotonyl-CoA <=> 3-Hydroxyisovaleryl-CoA. 3-Hydroxyisovaleryl-CoA <=> 3-Methylcrotonyl-CoA + H2O (R04137, EC 4.2.1.17). Catalysed by enoyl-CoA hydratase: echs1; enoyl-CoA hydratase / 3-hydroxyacyl-CoA dehydrogenase / 3,2-trans-enoyl-CoA isomerase: ehhadh; enoyl-CoA hydratase / long-chain 3-hydroxyacyl-CoA dehydrogenase: hadhab, 129813139.
Acetoacetate <=> Acetoacetyl-CoA. Succinyl-CoA + Acetoacetate <=> Succinate + Acetoacetyl-CoA (R00410, EC 2.8.3.5). Catalysed by 3-oxoacid CoA-transferase: 129826698, oxct1a (129853846), 129863890.
Acetoacetate => Acetoacetyl-CoA. ATP + Acetoacetate + CoA <=> AMP + Diphosphate + Acetoacetyl-CoA (R01357, EC 6.2.1.16). Catalysed by acetoacetyl-CoA synthetase: aacs (129853037).
L-Valine <=> 3-Methyl-2-oxobutanoic acid. L-Valine + 2-Oxoglutarate <=> 3-Methyl-2-oxobutanoic acid + L-Glutamate (R01214, EC 2.6.1.42). Catalysed by branched-chain amino acid aminotransferase: 129825142, 129833457, bcat1.
(R)-3-Amino-2-methylpropanoate <=> 2-Methyl-3-oxopropanoate. (R)-3-Amino-2-methylpropanoate + Pyruvate <=> 2-Methyl-3-oxopropanoate + L-Alanine (R02050, EC 2.6.1.40). Catalysed by alanine-glyoxylate transaminase / (R)-3-amino-2-methylpropionate-pyruvate transaminase: agxt2 (129812391).
2-Methyl-3-oxopropanoate => Propanoyl-CoA. 2-Methyl-3-oxopropanoate + CoA + NAD+ <=> Propanoyl-CoA + CO2 + NADH + H+ (R00922, EC 1.2.1.27). Catalysed by malonate-semialdehyde dehydrogenase (acetylating) / methylmalonate-semialdehyde dehydrogenase: aldh6a1 (129811677), 129817210, 129825360.
L-Isoleucine => (S)-3-Methyl-2-oxopentanoic acid. L-Isoleucine + H2O + Oxygen <=> (S)-3-Methyl-2-oxopentanoic acid + Ammonia + Hydrogen peroxide (R02197, EC 1.4.3.2). Catalysed by L-amino-acid oxidase: 129821697, 129831596, 129862735.
L-Isoleucine <=> (S)-3-Methyl-2-oxopentanoic acid. L-Isoleucine + 2-Oxoglutarate <=> (S)-3-Methyl-2-oxopentanoic acid + L-Glutamate (R02199, EC 2.6.1.42). Catalysed by branched-chain amino acid aminotransferase: 129825142, 129833457, bcat1.
L-3-Aminoisobutanoate <=> (S)-Methylmalonate semialdehyde. L-3-Aminoisobutanoate + 2-Oxoglutarate <=> (S)-Methylmalonate semialdehyde + L-Glutamate (R04188, EC 2.6.1.22). Catalysed by 4-aminobutyrate aminotransferase / (S)-3-amino-2-methylpropionate transaminase: 129844756, 129844924.

Modules complete in this genome
Leucine degradation, leucine => acetoacetate + acetyl-CoA (M00036)
Propanoyl-CoA metabolism, propanoyl-CoA => succinyl-CoA (M00741)
